DTDP-L-rhamnose biosynthesis in Legionella clemsonensis

Class: Carbohydrate biosynthesis. Proteins placed by automatic annotation (unreviewed entries).

Member: dTDP-4-dehydrorhamnose 3,5-epimerase (EC 5.1.3.13). Genes: rmlC (clem_09275, A0A222P3Q4)
  dTDP-4-dehydro-6-deoxy-alpha-D-glucose = dTDP-4-dehydro-beta-L-rhamnose [RHEA:16969]
Member: dTDP-4-dehydrorhamnose reductase (EC 1.1.1.133). Genes: rmlD (clem_09410, A0A222P3M8)
  dTDP-beta-L-rhamnose + NADP(+) = dTDP-4-dehydro-beta-L-rhamnose + NADPH + H(+) [RHEA:21796]
